Organism: Sulfidibacter corallicola. Proteins placed by automatic annotation (unreviewed entries).

Sub-pathway: agmatine from L-arginine
Step 1 of 1: arginine decarboxylase (EC 4.1.1.19). Genes: speA (J3U87_21030, A0A8A4TDS0)
  L-arginine + H(+) = agmatine + CO2 [RHEA:17641]

Pathway: agmatine biosynthesis (amine and polyamine biosynthesis) in Sulfidibacter corallicola.
